One subsystem of EMBL GEMs Nitrosospira briensis Nsp8, a genome-scale metabolic model of Nitrosospira briensis Nsp8: 48 reactions and 3 genes.
The model file names no subsystems; reactions are grouped by the subsystem or pathway that their identifiers have in BiGG, VMH, KEGG or MetaCyc, so a group may be only a fragment of its pathway.

1. Acetate transport via diffusion (extracellular to periplasm)
   Acetate [extracellular space] ⇌ Acetate [periplasm]
   Genes: WP_074795484.1

2. D-alanyl-D-alanine (DalaDala) transport via diffusion (extracellular to periplasm)
   D-Alanyl-D-alanine [extracellular space] ⇌ D-Alanyl-D-alanine [periplasm]

3. Butyrate transport via diffusion (extracellular to periplasm)
   Butyrate (n-C4:0) [extracellular space] ⇌ Butyrate (n-C4:0) [periplasm]
   Genes: WP_074795484.1

4. Calcium (Ca+2) transport via diffusion (extracellular to periplasm), EC 3.6.3.8
   Calcium [extracellular space] ⇌ Calcium [periplasm]
   Genes: WP_074795484.1

5. Cadmium (Cd+2) transport via diffusion (extracellular to periplasm)
   Cadmium [extracellular space] ⇌ Cadmium [periplasm]
   Genes: WP_074795484.1

6. Chloride (Cl-1) transport via diffusion (extracellular to periplasm)
   Chloride [extracellular space] ⇌ Chloride [periplasm]
   Genes: WP_074795484.1

7. CO2 transport via diffusion (extracellular to periplasm)
   CO2 [extracellular space] ⇌ CO2 [periplasm]
   Genes: WP_074795484.1

8. Cobalt (Co+2) transport via diffusion (extracellular to periplasm)
   Co2+ [extracellular space] ⇌ Co2+ [periplasm]
   Genes: WP_074795484.1

9. Copper (Cu+2) transport via diffusion (extracellular to periplasm)
   Cu2+ [extracellular space] ⇌ Cu2+ [periplasm]
   Genes: WP_074795484.1

10. Copper (Cu+1) transport via diffusion (extracellular to periplasm)
   Cu+ [extracellular space] ⇌ Cu+ [periplasm]
   Genes: WP_074795484.1

11. D-Alanine transport via diffusion (extracellular to periplasm)
   D-Alanine [extracellular space] ⇌ D-Alanine [periplasm]

12. Ethanol transport via diffusion (extracellular to periplasm)
   Ethanol [extracellular space] ⇌ Ethanol [periplasm]
   Genes: WP_074795484.1

13. Formaldehyde transport via diffusion (extracellular to periplasm)
   Formaldehyde [extracellular space] ⇌ Formaldehyde [periplasm]

14. Iron (II) transport via diffusion (extracellular to periplasm)
   Fe2+ [extracellular space] ⇌ Fe2+ [periplasm]
   Genes: WP_074795484.1

15. Iron (III) transport via diffusion (extracellular to periplasm)
   Fe3+ [extracellular space] ⇌ Fe3+ [periplasm]
   Genes: WP_074795484.1

16. Formate transport via diffusion (extracellular to periplasm)
   Formate [extracellular space] ⇌ Formate [periplasm]
   Genes: WP_074795484.1

17. Glycero-3-phosphoethanolamine transport via diffusion (extracellular to periplasm)
   Sn-Glycero-3-phosphoethanolamine [extracellular space] ⇌ Sn-Glycero-3-phosphoethanolamine [periplasm]

18. D-gluconate transport via diffusion (extracellular to periplasm)
   D-Gluconate [extracellular space] ⇌ D-Gluconate [periplasm]

19. Glucose transport via diffusion (extracellular to periplasm)
   D-Glucose [extracellular space] ⇌ D-Glucose [periplasm]

20. D-glucuronat transport via diffusion (extracellular to periplasm)
   D-Glucuronate [extracellular space] ⇌ D-Glucuronate [periplasm]
   Genes: WP_074795484.1

21. Glycerol transport via diffusion (extracellular to periplasm)
   Glycerol [extracellular space] ⇌ Glycerol [periplasm]
   Genes: WP_074795484.1

22. H2O transport via diffusion (extracellular to periplasm)
   H2O [extracellular space] ⇌ H2O [periplasm]
   Genes: WP_074795484.1 or WP_074797823.1 (can also be spontaneous)

23. Hydrogen transport via diffusion (extracellular to periplasm)
   H2 [extracellular space] ⇌ H2 [periplasm]
   Genes: WP_074795484.1

24. Proton transport via diffusion (extracellular to periplasm)
   H+ [extracellular space] ⇌ H+ [periplasm]
   Genes: WP_074795484.1

25. Hypoxanthine transport via diffusion (extracellular to periplasm)
   Hypoxanthine [extracellular space] ⇌ Hypoxanthine [periplasm]
   Genes: WP_074795484.1

26. L-isoleucine transport via diffusion (extracellular to periplasm)
   L-Isoleucine [extracellular space] ⇌ L-Isoleucine [periplasm]
   Genes: WP_074795484.1

27. Potassium transport via diffusion (extracellular to periplasm)
   Potassium [extracellular space] ⇌ Potassium [periplasm]
   Genes: WP_074795484.1

28. L-leucine transport via diffusion (extracellular to periplasm)
   L-Leucine [extracellular space] ⇌ L-Leucine [periplasm]
   Genes: WP_074795484.1

29. Methanol transport via diffusion (extracellular to periplasm)
   Methanol [extracellular space] ⇌ Methanol [periplasm]
   Genes: WP_074795484.1

30. Magnesium (Mg+2) transport via diffusion (extracellular to periplasm)
   Magnesium [extracellular space] ⇌ Magnesium [periplasm]
   Genes: WP_074795484.1

31. Manganese (Mn+2) transport via diffusion (extracellular to periplasm)
   Mn2+ [extracellular space] ⇌ Mn2+ [periplasm]
   Genes: WP_074795484.1

32. Molybdate transport via diffusion (extracellular to periplasm)
   Molybdate [extracellular space] ⇌ Molybdate [periplasm]
   Genes: WP_074795484.1

33. Sodium transport via diffusion (extracellular to periplasm)
   Sodium [extracellular space] ⇌ Sodium [periplasm]
   Genes: WP_074795484.1

34. Ammonia transport via diffusion (extracellular to periplasm)
   Ammonium [extracellular space] ⇌ Ammonium [periplasm]
   Genes: WP_074795484.1 (can also be spontaneous)

35. Nickel transport via diffusion (extracellular to periplasm)
   Nickel [extracellular space] ⇌ Nickel [periplasm]
   Genes: WP_074795484.1

36. Nitrite transport via diffusion (extracellular to periplasm)
   Nitrite [extracellular space] ⇌ Nitrite [periplasm]
   Genes: WP_074795484.1

37. Nitrate transport via diffusion (extracellular to periplasm)
   Nitrate [extracellular space] ⇌ Nitrate [periplasm]
   Genes: WP_074795484.1

38. Phosphate transport via diffusion (extracellular to periplasm)
   Phosphate [extracellular space] ⇌ Phosphate [periplasm]
   Genes: WP_074795484.1

39. Propionate transport via diffusion
   Propionate (n-C3:0) [extracellular space] ⇌ Propionate (n-C3:0) [periplasm]
   Genes: WP_074795484.1

40. 3-phenylpropionate transport via diffusion (extracellular to periplasm)
   Phenylpropanoate [extracellular space] ⇌ Phenylpropanoate [periplasm]

41. L-Prolinylglycine transport via diffusion (extracellular to periplasm)
   L-Prolinylglycine [extracellular space] ⇌ L-Prolinylglycine [periplasm]

42. Putrescine transport via diffusion (extracellular to periplasm)
   Putrescine [extracellular space] ⇌ Putrescine [periplasm]

43. Pyruvate transport via diffusion (extracellular to periplasm)
   Pyruvate [extracellular space] ⇌ Pyruvate [periplasm]
   Genes: WP_074795484.1

44. Sulfite transport via diffusion (extracellular to periplasm)
   Sulfite [extracellular space] ⇌ Sulfite [periplasm]
   Genes: WP_074795484.1

45. Sulfate transport via diffusion (extracellular to periplasm)
   Sulfate [extracellular space] ⇌ Sulfate [periplasm]
   Genes: WP_074795484.1

46. Thiosulfate transport via diffusion (extracellular to periplasm)
   Thiosulfate [extracellular space] ⇌ Thiosulfate [periplasm]
   Genes: WP_074795484.1

47. Urea transport via diffusion (extracellular to periplasm)
   Urea [extracellular space] ⇌ Urea [periplasm]
   Genes: WP_074794060.1

48. Zinc (Zn+2) transport via diffusion (extracellular to periplasm)
   Zinc [extracellular space] ⇌ Zinc [periplasm]
   Genes: WP_074795484.1

Subsystem: Transport, Outer Membrane Porin